Pantothenate and CoA biosynthesis - Malaciobacter pacificus
KEGG pathway apai00770
Organism: Malaciobacter pacificus (Prokaryotes > Bacteria > Campylobacterota > Malaciobacter)
Projected from a reference pathway through KEGG orthologs, so not all of it need apply to this organism.
Class: Metabolism > Metabolism of cofactors and vitamins

Pantothenate biosynthesis, valine/L-aspartate => pantothenate (module M00119, complete in this genome):
1) L-Valine <=> 3-Methyl-2-oxobutanoic acid. L-Valine + 2-Oxoglutarate <=> 3-Methyl-2-oxobutanoic acid + L-Glutamate (R01214, EC 2.6.1.42). Catalysed by branched-chain amino acid aminotransferase: ilvE (APAC_0152).
2) 3-Methyl-2-oxobutanoic acid => 2-Dehydropantoate. 5,10-Methylenetetrahydrofolate + 3-Methyl-2-oxobutanoic acid + H2O <=> Tetrahydrofolate + 2-Dehydropantoate (R01226, EC 2.1.2.11). Catalysed by 3-methyl-2-oxobutanoate hydroxymethyltransferase: panB (APAC_2020).
3) 2-Dehydropantoate <=> (R)-Pantoate. (R)-Pantoate + NADP+ <=> 2-Dehydropantoate + NADPH + H+ (R02472, EC 1.1.1.169). Catalysed by 2-dehydropantoate 2-reductase: panE (APAC_0259).
4) New starting compound: L-Aspartate => beta-Alanine. L-Aspartate <=> beta-Alanine + CO2 (R00489, EC 4.1.1.11). Catalysed by aspartate 1-decarboxylase: panD (APAC_0469).
5) (R)-Pantoate + beta-Alanine => Pantothenate. ATP + (R)-Pantoate + beta-Alanine <=> AMP + Diphosphate + Pantothenate (R02473, EC 6.3.2.1). Catalysed by pantoate--beta-alanine ligase: panC (APAC_2312).

Coenzyme A biosynthesis, pantothenate => CoA (module M00120, complete in this genome):
1) Pantothenate => D-4'-Phosphopantothenate. ATP + Pantothenate <=> ADP + D-4'-Phosphopantothenate (R03018, EC 2.7.1.33). Catalysed by type III pantothenate kinase: coaX (APAC_0345).
2) D-4'-Phosphopantothenate => (R)-4'-Phosphopantothenoyl-L-cysteine. CTP + D-4'-Phosphopantothenate + L-Cysteine <=> CMP + Diphosphate + (R)-4'-Phosphopantothenoyl-L-cysteine (R04231, EC 6.3.2.5). Catalysed by phosphopantothenoylcysteine decarboxylase / phosphopantothenate---cysteine ligase: dfp (APAC_2440).
3) (R)-4'-Phosphopantothenoyl-L-cysteine => Pantetheine 4'-phosphate. (R)-4'-Phosphopantothenoyl-L-cysteine <=> Pantetheine 4'-phosphate + CO2 (R03269, EC 4.1.1.36). Catalysed by phosphopantothenoylcysteine decarboxylase / phosphopantothenate---cysteine ligase: dfp.
4) Pantetheine 4'-phosphate <=> Dephospho-CoA. ATP + Pantetheine 4'-phosphate <=> Diphosphate + Dephospho-CoA (R03035, EC 2.7.7.3). Catalysed by pantetheine-phosphate adenylyltransferase: coaD (APAC_1236).
5) Dephospho-CoA => CoA. ATP + Dephospho-CoA <=> ADP + CoA (R00130, EC 2.7.1.24). Catalysed by dephospho-CoA kinase: coaE (APAC_0128).

Further reactions:
CoA + Apo-[acyl-carrier protein] => Acyl-carrier protein + Adenosine 3',5'-bisphosphate. CoA + Apo-[acyl-carrier protein] <=> Adenosine 3',5'-bisphosphate + Acyl-carrier protein (R01625, EC 2.7.8.7). Catalysed by holo-[acyl-carrier protein] synthase: acpS (APAC_2310).
Acyl-carrier protein => Pantetheine 4'-phosphate + Apo-[acyl-carrier protein]. Acyl-carrier protein + H2O <=> Pantetheine 4'-phosphate + Apo-[acyl-carrier protein] (R01623, EC 3.1.4.14). Catalysed by acyl carrier protein phosphodiesterase: APAC_1112.
Pyruvate => (S)-2-Acetolactate. (S)-2-Acetolactate + CO2 <=> 2 Pyruvate (R00226, EC 2.2.1.6). Catalysed by acetolactate synthase I/II/III large subunit: ilvI (APAC_1452), als (APAC_2570); acetolactate synthase I/III small subunit: ilvH (APAC_1451).
(S)-2-Acetolactate => (R)-2,3-Dihydroxy-3-methylbutanoate. (R)-2,3-Dihydroxy-3-methylbutanoate + NADP+ <=> (S)-2-Acetolactate + NADPH + H+ (R04439, EC 1.1.1.86). Catalysed by ketol-acid reductoisomerase: ilvC (APAC_2283).
(R)-2,3-Dihydroxy-3-methylbutanoate => 3-Methyl-2-oxobutanoic acid. (R)-2,3-Dihydroxy-3-methylbutanoate <=> 3-Methyl-2-oxobutanoic acid + H2O (R04441, EC 4.2.1.9). Catalysed by dihydroxy-acid dehydratase: ilvD (APAC_2400).
Pantetheine => Pantetheine 4'-phosphate. ATP + Pantetheine <=> ADP + Pantetheine 4'-phosphate (R02971, EC 2.7.1.33). Catalysed by type III pantothenate kinase: coaX.
N-((R)-Pantothenoyl)-L-cysteine => (R)-4'-Phosphopantothenoyl-L-cysteine. ATP + N-((R)-Pantothenoyl)-L-cysteine <=> ADP + (R)-4'-Phosphopantothenoyl-L-cysteine (R04391, EC 2.7.1.33). Catalysed by type III pantothenate kinase: coaX.

Modules complete in this genome:
Valine/isoleucine biosynthesis, pyruvate => valine / 2-oxobutanoate => isoleucine (M00019)
Pantothenate biosynthesis, valine/L-aspartate => pantothenate (M00119)
Coenzyme A biosynthesis, pantothenate => CoA (M00120)
